Arginine and proline metabolism in Catenuloplanes japonicus NRRL B 16061
Subsystem of EMBL GEMs Catenuloplanes japonicus NRRL B 16061, a genome-scale metabolic model of Catenuloplanes japonicus NRRL B 16061. It holds 42 reactions and 42 genes.
The model file names no subsystems; reactions are grouped by the subsystem or pathway that their identifiers have in BiGG, VMH, KEGG or MetaCyc, so a group may be only a fragment of its pathway.

1. Acetylornithine deacetylase (ACODA), EC 3.5.1.16
   N2-Acetyl-L-ornithine + H2O → Acetate + Ornithine  (cytosol)
   Genes: WP_033345749.1

2. Ornithine carbamoyltransferase (OCBT), EC 2.1.3.3
   Carbamoyl phosphate + Ornithine ⇌ L-Citrulline + H+ + Phosphate  (cytosol)
   Genes: WP_033341046.1

3. Argininosuccinate synthase (ARGSS), EC 6.3.4.5
   L-Aspartate + ATP + L-Citrulline → AMP + N(omega)-(L-Arginino)succinate + H+ + Diphosphate  (cytosol)
   Genes: WP_033342465.1 or WP_085066636.1

4. Argininosuccinate lyase (ARGSL), EC 4.3.2.1
   N(omega)-(L-Arginino)succinate ⇌ L-Arginine + Fumarate  (cytosol)
   Genes: WP_033341044.1 or WP_033342465.1 or WP_085066636.1

5. Arginine decarboxylase (ARGDC), EC 4.1.1.19
   L-Arginine + H+ → Agmatine + CO2  (cytosol)

6. L Arginine pyruvate transaminase (ARUH), EC 2.6.1.84
   L-Arginine + Pyruvate ⇌ L-Alanine + 2-Oxoarginine  (cytosol)
   Genes: WP_033342918.1

7. Oxoarginine decarboxylase (OARGDC), EC 4.1.1.75
   H+ + 2-Oxoarginine → CO2 + 4-Guanidinobutanal  (cytosol)

8. 4 Guanidinobutanoate (GDBTALDH), EC 1.2.1.54
   H2O + NAD+ + 4-Guanidinobutanal → 2 H+ + NADH + 4 Guanidinobutanoate  (cytosol)
   Genes: WP_033346343.1

9. 4-Guanidinobutanoate amidinohydrolase (GUDBUTNAH), EC 3.5.3.7
   H2O + 4 Guanidinobutanoate → 4-Aminobutanoate + Urea  (cytosol)

10. 4-aminobutyrate transaminase (ABTA), EC 2.6.1.19
   4-Aminobutanoate + 2-Oxoglutarate → L-Glutamate + Succinic semialdehyde  (cytosol)
   Genes: WP_033339679.1 or WP_033339937.1 or WP_033344636.1 or WP_085067143.1

11. N-acetylglutamate synthase (ACGS), EC 2.3.1.1
   Acetyl-CoA + L-Glutamate → N-Acetyl-L-glutamate + CoA + H+  (cytosol)
   Genes: WP_033339501.1 or WP_033341049.1

12. Acetylglutamate kinase (ACGK), EC 2.7.2.8
   N-Acetyl-L-glutamate + ATP → N-Acetyl-L-glutamyl 5-phosphate + ADP  (cytosol)
   Genes: WP_033341048.1

13. N-acetyl-g-glutamyl-phosphate reductase (AGPR), EC 1.2.1.38
   N-Acetyl-L-glutamate 5-semialdehyde + NADP+ + Phosphate ⇌ N-Acetyl-L-glutamyl 5-phosphate + H+ + NADPH  (cytosol)
   Genes: WP_033341050.1

14. Acetylornithine transaminase (ACOTA), EC 2.6.1.11
   N2-Acetyl-L-ornithine + 2-Oxoglutarate ⇌ N-Acetyl-L-glutamate 5-semialdehyde + L-Glutamate  (cytosol)
   Genes: WP_033339937.1 or WP_033341047.1

15. N-acetylornithine deacetylase (NACODA)
   N-Acetyl-L-glutamate 5-semialdehyde + H2O → Acetate + L-Glutamate 5-semialdehyde  (cytosol)
   Genes: WP_033345749.1

16. L-glutamate 5-semialdehyde dehydratase (spontaneous) (G5SADs)
   L-Glutamate 5-semialdehyde → 1-Pyrroline-5-carboxylate + H+ + H2O  (cytosol)
   Genes: none (spontaneous)

17. 1-pyrroline-5-carboxylate dehydrogenase (P5CD), EC 1.5.1.12
   1-Pyrroline-5-carboxylate + 2 H2O + NAD+ → L-Glutamate + H+ + NADH  (cytosol)
   Genes: WP_033338727.1 or WP_051799135.1 or WP_085066579.1

18. Glutamate 5-kinase (GLU5K), EC 2.7.2.11
   ATP + L-Glutamate → ADP + L-Glutamate 5-phosphate  (cytosol)
   Genes: WP_051799217.1

19. Glutamate-5-semialdehyde dehydrogenase (G5SD), EC 1.2.1.41
   L-Glutamate 5-phosphate + H+ + NADPH → L-Glutamate 5-semialdehyde + NADP+ + Phosphate  (cytosol)
   Genes: WP_033342896.1

20. Glutamate 5 semialdehyde dehydrogenase (G5SD2), EC 1.2.1.41
   L-Glutamate 5-phosphate + H+ + NADH → L-Glutamate 5-semialdehyde + NAD+ + Phosphate  (cytosol)
   Genes: WP_033342896.1

21. 2-keto-4-methylthiobutyrate transamination (UNK3), EC 2.6.1.5, 2.6.1.57
   L-Glutamate + 2-keto-4-methylthiobutyrate → 2-Oxoglutarate + L-Methionine  (cytosol)
   Genes: WP_033339330.1

22. Ornithine transaminase (ORNTA), EC 2.6.1.13
   2-Oxoglutarate + Ornithine → L-Glutamate + L-Glutamate 5-semialdehyde  (cytosol)
   Genes: WP_033339937.1 or WP_033345549.1

23. Putrescine Transaminase (PTRCTA), EC 2.6.1.82
   2-Oxoglutarate + Putrescine → 4-Aminobutanal + L-Glutamate  (cytosol)
   Genes: WP_033339937.1

24. Aminobutyraldehyde dehydrogenase (ABUTD), EC 1.2.1.3
   4-Aminobutanal + H2O + NAD+ → 4-Aminobutanoate + 2 H+ + NADH  (cytosol)
   Genes: WP_033339680.1 or WP_033346750.1 or WP_051798383.1

25. Pyrroline-5-carboxylate reductase (P5CR), EC 1.5.1.2
   1-Pyrroline-5-carboxylate + 2 H+ + NADPH → NADP+ + L-Proline  (cytosol)
   Genes: WP_033341237.1

26. Proline dehydrogenase (PROD2), EC 1.5.99.8
   FAD + L-Proline → 1-Pyrroline-5-carboxylate + FADH2 + H+  (cytosol)
   Genes: WP_033338727.1 or WP_033345951.1 or WP_051799135.1 or WP_085066579.1

27. Pyrroline-5-carboxylate reductase(nadh) (P5CRx), EC 1.5.99.8
   1-Pyrroline-5-carboxylate + 2 H+ + NADH → NAD+ + L-Proline  (cytosol)
   Genes: WP_033341237.1

28. Gamma-hydroxybutyrate dehydrogenase (NADH) (GHBDHx), EC 1.1.1.61
   H+ + NADH + Succinic semialdehyde ⇌ Gamma-hydroxybutyrate + NAD+  (cytosol)

29. Succinate-semialdehyde dehydrogenase (NAD) (SSALx), EC 1.2.1.24
   H2O + NAD+ + Succinic semialdehyde → 2 H+ + NADH + Succinate  (cytosol)
   Genes: WP_033341577.1 or WP_033341893.1

30. Succinate-semialdehyde dehydrogenase (NADP) (SSALy), EC 1.2.1.79
   H2O + NADP+ + Succinic semialdehyde → 2 H+ + NADPH + Succinate  (cytosol)
   Genes: WP_033339681.1 or WP_033340204.1 or WP_033341577.1 or WP_033342554.1

31. Ornithine cyclodeaminase (ORNCD), EC 4.3.1.12
   Ornithine → Ammonium + L-Proline  (cytosol)
   Genes: WP_033344179.1

32. Adenosylmethionine decarboxylase (ADMDC), EC 4.1.1.50
   S-Adenosyl-L-methionine + H+ → S-Adenosylmethioninamine + CO2  (cytosol)

33. Spermidine synthase (SPMS), EC 2.5.1.16
   S-Adenosylmethioninamine + Putrescine → 5-Methylthioadenosine + H+ + Spermidine  (cytosol)
   Genes: WP_033343460.1

34. Methylthioadenosine nucleosidase (MTAN), EC 3.2.2.9
   5-Methylthioadenosine + H2O → 5-Methylthio-D-ribose + Adenine  (cytosol)
   Genes: WP_033346444.1

35. 5  methylthioadenosine phosphorylase (MTAP), EC 2.4.2.28
   5-Methylthioadenosine + Phosphate → Adenine + 5-Methylthio-5-deoxy-D-ribose 1-phosphate  (cytosol)
   Genes: WP_085066402.1

36. 5-methylthioribose-1-phosphate isomerase (MTRI), EC 5.3.1.23
   5-Methylthio-5-deoxy-D-ribose 1-phosphate ⇌ 5-Methylthio-5-deoxy-D-ribulose 1-phosphate  (cytosol)
   Genes: WP_085066228.1

37. 5-Methylthio-5-deoxy-D-ribulose 1-phosphate dehydratase (MDRPD), EC 4.2.1.109
   5-Methylthio-5-deoxy-D-ribulose 1-phosphate → H2O + 2,3-diketo-5-methylthio-1-phosphopentane  (cytosol)

38. 2 3 diketo 5 methylthio 1 phosphopentane degradation reaction (DKMPPD2)
   3 H2O + 2,3-diketo-5-methylthio-1-phosphopentane → Formate + 6 H+ + Phosphate + 2-keto-4-methylthiobutyrate  (cytosol)

39. Glutathionylspermidine synthetase (GSPMDS), EC 6.3.1.8, 6.3.1.9
   ATP + Reduced glutathione + Spermidine → ADP + Glutathionylspermidine + H+ + Phosphate  (cytosol)
   Genes: WP_033340404.1

40. Glutathionylspermidine amidase (GSPMDA), EC 3.5.1.-, 3.5.1.78
   Glutathionylspermidine + H2O → Reduced glutathione + Spermidine  (cytosol)
   Genes: WP_033340404.1

41. Aminopeptidase (pro-gly) (AMPTASEPG)
   H2O + L-Prolinylglycine → Glycine + L-Proline  (cytosol)
   Genes: WP_033342202.1 or WP_033343766.1

42. Carbamoyl-phosphate synthase (glutamine-hydrolysing) (CBPS), EC 6.3.5.5
   2 ATP + L-Glutamine + H2O + Bicarbonate → 2 ADP + Carbamoyl phosphate + L-Glutamate + 2 H+ + Phosphate  (cytosol)
   Genes: WP_051798666.1

Genes: WP_033339679.1, WP_033339937.1, WP_033344636.1, WP_085067143.1, WP_033339680.1, WP_033346750.1, WP_051798383.1, WP_033341048.1, WP_033339501.1, WP_033341049.1, WP_033345749.1, WP_033341047.1, WP_033341050.1, WP_033342202.1, WP_033343766.1, WP_033341044.1, WP_033342465.1, WP_085066636.1, WP_033342918.1, WP_051798666.1, WP_033342896.1, WP_033346343.1, WP_051799217.1, WP_033340404.1, WP_033346444.1, WP_085066402.1, WP_085066228.1, WP_033341046.1, WP_033344179.1, WP_033345549.1, WP_033338727.1, WP_051799135.1, WP_085066579.1, WP_033341237.1, WP_033345951.1, WP_033343460.1, WP_033341577.1, WP_033341893.1, WP_033339681.1, WP_033340204.1, WP_033342554.1, WP_033339330.1